Pyrimidine degradation in Marvinbryantia formatexigens DSM 14469

Genome GCF_025148285.1 (Clostridia); 4 of 7 orthologous groups present.

- PncA, Ureidoacrylate amidohydrolase (COG1335; EC 3.5.1.110): NQ534_RS03340 (WP_040783394.1, 177 aa), NQ534_RS10545 (WP_006862071.1, 191 aa)
  (1) (Z)-3-ureidoacrylate + H2O + H(+) = (Z)-3-aminoacrylate + NH4(+) + CO2. (2) (Z)-2-methylureidoacrylate + H2O + H(+) = (Z)-2-methylaminoacrylate + NH4(+) + CO2
- RidA, Enamine deaminase RidA (COG0251; EC 3.5.99.10): NQ534_RS14755 (WP_006861553.1, 124 aa)
  (1) 2-iminobutanoate + H2O = 2-oxobutanoate + NH4(+). (2) 2-iminopropanoate + H2O = pyruvate + NH4(+)
- NfnB, Malonic semialdehyde reductase (COG0778; EC 1.1.1.298): NQ534_RS04805 (WP_006860826.1, 223 aa), NQ534_RS11705 (WP_006859920.1, 241 aa), NQ534_RS14690 (WP_006861538.1, 173 aa)
  3-hydroxypropanoate + NADP(+) = 3-oxopropanoate + NADPH + H(+)
- RutF, NADH-flavin reductase (COG1853; EC 1.5.1.42): NQ534_RS00430 (WP_040781721.1, 186 aa), NQ534_RS02370 (WP_006863871.1, 596 aa), NQ534_RS07670 (WP_006863182.1, 168 aa), NQ534_RS08595 (WP_040781997.1, 212 aa), NQ534_RS19275 (WP_040782460.1, 190 aa), NQ534_RS20835 (WP_006861729.1, 191 aa)
  FMNH2 + NAD(+) = FMN + NADH + 2 H(+)
Not found in this genome: SsuD (COG2141), YdfG (COG4221), UraA (COG2233)
